MapMan bin: Protein biosynthesis > ribosome biogenesis > large ribosomal subunit (LSU) > LSU proteome > component RPL8
Species: Micromonas commoda
Database: MapMan bin assignment (PLAZA 5.0)
Identifier: 17.1.2.1.7
Parent bin: Protein biosynthesis > ribosome biogenesis > large ribosomal subunit (LSU) > LSU proteome

Genes assigned to this bin (1):
- MCO03G019
